Lactobacillus sp. IWT25 strain IWT25 (Tjmoutinho/Lactobacillus): Glyoxylate and dicarboxylate metabolism
Organism: Secundilactobacillus pentosiphilus
8 reactions and 7 genes.
The model file names no subsystems; reactions are grouped by the subsystem or pathway that their identifiers have in BiGG, VMH, KEGG or MetaCyc, so a group may be only a fragment of its pathway.

1. (R)-Glycerate:NAD+ oxidoreductase, EC 1.1.1.60
   NAD + Glycerate ⇌ NADH + H+ + Tartronate semialdehyde  (cytosol)
   Genes: 1714682_._3_._peg_._130 or 1714682_._3_._peg_._130

2. (R)-Glycerate:NADP+ oxidoreductase, EC 1.1.1.60
   NADP + Glycerate ⇌ NADPH + H+ + Tartronate semialdehyde  (cytosol)
   Genes: 1714682_._3_._peg_._130 or 1714682_._3_._peg_._130

3. glycine synthase, EC 1.4.4.2, 1.8.1.4, 2.1.2.10
   NAD + Glycine + Tetrahydrofolate ⇌ NADH + CO2 + NH3 + 5-10-Methylenetetrahydrofolate  (cytosol)
   Genes: 1714682_._3_._peg_._1632

4. 2-Phosphoglycolate phosphohydrolase, EC 3.1.3.18
   H2O + 2-Phosphoglycolate → Phosphate + Glycolate  (cytosol)
   Genes: 1714682_._3_._peg_._1330

5. Glycolate:NADP+ oxidoreductase, EC 1.1.1.26, 1.1.1.79
   NADP + Glycolate ⇌ NADPH + Glyoxalate + H+  (cytosol)
   Genes: 1714682_._3_._peg_._1927 and 1714682_._3_._peg_._1927

6. Glycolate:NAD+ oxidoreductase, EC 1.1.1.26, 1.1.1.29, 1.1.99.14
   NAD + Glycolate ⇌ NADH + Glyoxalate + H+  (cytosol)
   Genes: (1714682_._3_._peg_._1927 and 1714682_._3_._peg_._1927) or 1714682_._3_._peg_._1927

7. hydroxypyruvate carboxy-lyase (glycolaldehyde-forming), EC 4.1.1.40
   H+ + Hydroxypyruvate ⇌ CO2 + Glycolaldehyde  (cytosol)
   Genes: 1714682_._3_._peg_._1688 or 1714682_._3_._peg_._1689

8. glycolaldehyde:NAD+ oxidoreductase, EC 1.2.1.21
   H2O + NAD + Glycolaldehyde → NADH + 2 H+ + Glycolate  (cytosol)
   Genes: 1714682_._3_._peg_._206